Regulon: Kaladp0039s0305 targets
Species: Kalanchoe laxiflora
Database: PlantRegMap
Method: promoter scan with the factor's binding motif, no further support

Genes with the motif in their promoter (590):
Kaladp0098s0083, Kaladp0089s0125, Kaladp1303s0001, Kaladp0928s0001, Kaladp0058s0362, Kaladp0045s0206, Kaladp0032s0448, Kaladp0095s0776, Kaladp0020s0078, Kaladp0037s0298, Kaladp0488s0020, Kaladp0050s0250, Kaladp0011s0468, Kaladp0002s0058, Kaladp0008s0785, Kaladp0080s0114, Kaladp0087s0065, Kaladp0093s0164, Kaladp1304s0012, Kaladp0131s0017, Kaladp0009s0054, Kaladp0028s0041, Kaladp0011s0994, Kaladp0076s0304, Kaladp0031s0019,
Kaladp0059s0062, Kaladp0027s0035, Kaladp0026s0120, Kaladp0066s0112, Kaladp0039s0555, Kaladp0036s0194, Kaladp0515s0108, Kaladp0044s0047, Kaladp0040s0746, Kaladp0262s0019, Kaladp0034s0144, Kaladp0101s0226, Kaladp0060s0026, Kaladp0018s0249, Kaladp0008s0805, Kaladp0076s0331, Kaladp0055s0381, Kaladp0037s0317, Kaladp0006s0046, Kaladp0008s0786, Kaladp0071s0151, Kaladp0047s0142, Kaladp0031s0074, Kaladp0068s0338, Kaladp0033s0056,
Kaladp0011s1271, Kaladp0101s0060, Kaladp0010s0226, Kaladp0050s0274, Kaladp0001s0201, Kaladp0023s0051, Kaladp0068s0227, Kaladp1314s0013, Kaladp0050s0148, Kaladp0048s0007, Kaladp0042s0351, Kaladp0666s0015, Kaladp0053s0366, Kaladp0060s0198, Kaladp0058s0394, Kaladp0481s0009, Kaladp0912s0011, Kaladp0095s0656, Kaladp0042s0111, Kaladp0053s0054, Kaladp0863s0003, Kaladp0057s0081, Kaladp0039s0399, Kaladp0087s0072, Kaladp1222s0077,
Kaladp0101s0193, Kaladp0053s0453, Kaladp0095s0296, Kaladp0048s0480, Kaladp0082s0016, Kaladp0075s0009, Kaladp0001s0167, Kaladp0535s0002, Kaladp0577s0020, Kaladp1222s0042, Kaladp0442s0024, Kaladp0023s0058, Kaladp0053s0280, Kaladp0037s0521, Kaladp0059s0234, Kaladp0021s0108, Kaladp0060s0260, Kaladp0095s0474, Kaladp0040s0609, Kaladp0018s0019, Kaladp0040s0114, Kaladp0520s0014, Kaladp0048s0902, Kaladp0001s0214, Kaladp0008s0379,
Kaladp0046s0315, Kaladp0071s0398, Kaladp0040s0629, Kaladp0024s0459, Kaladp0809s0025, Kaladp0060s0200, Kaladp0083s0085, Kaladp0072s0082, Kaladp0062s0086, Kaladp0076s0034, Kaladp0979s0008, Kaladp0034s0160, Kaladp0034s0134, Kaladp0589s0002, Kaladp0100s0042, Kaladp0002s0110, Kaladp0060s0469, Kaladp0070s0112, Kaladp0019s0036, Kaladp0087s0056, Kaladp0053s0074, Kaladp0038s0048, Kaladp0039s0567, Kaladp0032s0112, Kaladp0092s0023,
Kaladp0490s0006, Kaladp0867s0010, Kaladp0034s0207, Kaladp0024s0451, Kaladp0055s0035, Kaladp0058s0507, Kaladp0056s0110, Kaladp0047s0100, Kaladp0053s0282, Kaladp0100s0055, Kaladp0062s0145, Kaladp0054s0064, Kaladp0066s0007, Kaladp0016s0094, Kaladp0067s0012, Kaladp0053s0265, Kaladp0517s0007, Kaladp0964s0014, Kaladp0024s0860, Kaladp0096s0092, Kaladp0022s0175, Kaladp0055s0489, Kaladp0055s0323, Kaladp0016s0107, Kaladp0081s0267,
Kaladp0011s0746, Kaladp0071s0231, Kaladp0020s0150, Kaladp0082s0177, Kaladp0024s0124, Kaladp0656s0001, Kaladp0024s0821, Kaladp1307s0001, Kaladp0011s1305, Kaladp0015s0160, Kaladp0050s0350, Kaladp0016s0081, Kaladp0048s0258, Kaladp0045s0007, Kaladp0279s0002, Kaladp0023s0105, Kaladp0019s0035, Kaladp0010s0115, Kaladp0011s0020, Kaladp0067s0107, Kaladp0024s0981, Kaladp0086s0048, Kaladp0131s0028, Kaladp0081s0178, Kaladp0008s0246,
Kaladp0093s0157, Kaladp0053s0029, Kaladp0061s0109, Kaladp0006s0047, Kaladp0067s0286, Kaladp0010s0073, Kaladp0015s0209, Kaladp0011s1112, Kaladp0023s0070, Kaladp0039s0012, Kaladp0024s0942, Kaladp0039s0509, Kaladp1006s0007, Kaladp0053s0012, Kaladp0039s0219, Kaladp0011s0160, Kaladp0080s0131, Kaladp1268s0001, Kaladp0058s0553, Kaladp0011s0215, Kaladp0046s0161, Kaladp0822s0023, Kaladp0674s0025, Kaladp0093s0166, Kaladp0047s0056,
Kaladp0084s0022, Kaladp0538s0021, Kaladp0082s0131, Kaladp0669s0003, Kaladp0735s0001, Kaladp0088s0094, Kaladp0081s0075, Kaladp0095s0816, Kaladp0095s0681, Kaladp0082s0067, Kaladp0630s0062, Kaladp0068s0192, Kaladp0423s0004, Kaladp0059s0156, Kaladp0068s0224, Kaladp0014s0013, Kaladp0059s0112, Kaladp0053s0051, Kaladp0050s0265, Kaladp0045s0293, Kaladp0047s0027, Kaladp0033s0109, Kaladp0095s0093, Kaladp0059s0077, Kaladp0471s0001,
Kaladp0071s0419, Kaladp0047s0276, Kaladp0067s0008, Kaladp0005s0049, Kaladp0011s0302, Kaladp0083s0052, Kaladp0098s0138, Kaladp0002s0117, Kaladp0034s0163, Kaladp0062s0118, Kaladp0072s0059, Kaladp0092s0015, Kaladp0075s0028, Kaladp0021s0045, Kaladp0093s0158, Kaladp0098s0017, Kaladp0050s0034, Kaladp0033s0199, Kaladp0016s0299, Kaladp0091s0076, Kaladp0062s0222, Kaladp0070s0095, Kaladp0033s0186, Kaladp0068s0324, Kaladp0032s0028,
Kaladp0059s0141, Kaladp0016s0405, Kaladp0008s0350, Kaladp0091s0112, Kaladp0809s0024, Kaladp0034s0210, Kaladp0045s0386, Kaladp0024s0393, Kaladp0034s0170, Kaladp0020s0160, Kaladp0085s0073, Kaladp0076s0069, Kaladp0029s0132, Kaladp0058s0387, Kaladp0001s0113, Kaladp0011s0121, Kaladp0011s0828, Kaladp0060s0351, Kaladp0059s0115, Kaladp1016s0006, Kaladp0024s0449, Kaladp0081s0071, Kaladp0053s0596, Kaladp1314s0007, Kaladp0008s0192,
Kaladp0048s0726, Kaladp0748s0049, Kaladp0009s0052, Kaladp0003s0098, Kaladp0022s0098, Kaladp0011s0935, Kaladp0095s0470, Kaladp0048s0491, Kaladp0016s0210, Kaladp0031s0105, Kaladp0026s0121, Kaladp0036s0205, Kaladp0001s0224, Kaladp0043s0214, Kaladp0037s0048, Kaladp0073s0110, Kaladp0062s0174, Kaladp0084s0010, Kaladp0093s0081, Kaladp0042s0194, Kaladp0076s0400, Kaladp0030s0092, Kaladp0089s0099, Kaladp0044s0013, Kaladp0024s0115,
Kaladp0867s0040, Kaladp0061s0035, Kaladp0096s0151, Kaladp0068s0073, Kaladp0083s0090, Kaladp0033s0239, Kaladp0084s0001, Kaladp0008s0197, Kaladp0017s0014, Kaladp0055s0399, Kaladp0039s0513, Kaladp0016s0015, Kaladp0059s0214, Kaladp0098s0137, Kaladp0030s0018, Kaladp0011s1180, Kaladp0039s0067, Kaladp0011s0502, Kaladp0101s0146, Kaladp0047s0099, Kaladp0080s0121, Kaladp0037s0129, Kaladp0081s0341, Kaladp0096s0056, Kaladp0076s0226,
Kaladp0028s0024, Kaladp0058s0036, Kaladp0058s0024, Kaladp0058s0165, Kaladp0051s0087, Kaladp0053s0660, Kaladp0020s0023, Kaladp0011s0857, Kaladp0087s0085, Kaladp0036s0302, Kaladp0074s0056, Kaladp0058s0619, Kaladp0001s0197, Kaladp0047s0093, Kaladp0048s0654, Kaladp0039s0203, Kaladp0095s0396, Kaladp0043s0164, Kaladp0101s0001, Kaladp0043s0115, Kaladp0011s0826, Kaladp0011s0316, Kaladp0046s0095, Kaladp0022s0017, Kaladp0040s0466,
Kaladp0037s0216, Kaladp0047s0275, Kaladp0902s0016, Kaladp0050s0308, Kaladp1319s0004, Kaladp0018s0081, Kaladp0027s0036, Kaladp0050s0159, Kaladp0056s0056, Kaladp0009s0008, Kaladp0101s0208, Kaladp0868s0039, Kaladp0087s0141, Kaladp0087s0074, Kaladp0071s0380, Kaladp0840s0029, Kaladp0020s0196, Kaladp0008s0797, Kaladp1192s0008, Kaladp0837s0005, Kaladp0011s0825, Kaladp0033s0278, Kaladp0822s0022, Kaladp0059s0283, Kaladp0098s0047,
Kaladp0087s0164, Kaladp0071s0163, Kaladp0058s0375, Kaladp0048s0803, Kaladp0515s0066, Kaladp0053s0578, Kaladp0058s0275, Kaladp0055s0258, Kaladp0250s0011, Kaladp0393s0003, Kaladp0053s0075, Kaladp0208s0025, Kaladp0044s0054, Kaladp0048s0226, Kaladp0092s0174, Kaladp0092s0188, Kaladp0046s0117, Kaladp0079s0136, Kaladp0442s0030, Kaladp0048s0577, Kaladp0056s0128, Kaladp0029s0050, Kaladp0024s0950, Kaladp0067s0105, Kaladp1002s0001,
Kaladp0008s0257, Kaladp0039s0392, Kaladp0101s0268, Kaladp0032s0209, Kaladp0039s0466, Kaladp0055s0424, Kaladp0084s0037, Kaladp0055s0164, Kaladp0040s0340, Kaladp0045s0374, Kaladp0029s0111, Kaladp0083s0044, Kaladp0809s0073, Kaladp0011s0312, Kaladp0058s0089, Kaladp0095s0533, Kaladp0035s0055, Kaladp0046s0337, Kaladp0040s0737, Kaladp0039s0211, Kaladp0055s0432, Kaladp0201s0003, Kaladp0059s0086, Kaladp0442s0023, Kaladp0058s0388,
Kaladp0101s0164, Kaladp0095s0682, Kaladp0084s0018, Kaladp0060s0144, Kaladp0047s0101, Kaladp0099s0003, Kaladp0020s0003, Kaladp0008s0299, Kaladp0095s0092, Kaladp0048s0041, Kaladp0037s0334, Kaladp0047s0092, Kaladp0008s0723, Kaladp0030s0088, Kaladp0550s0016, Kaladp0039s0525, Kaladp0058s0086, Kaladp0022s0127, Kaladp0045s0490, Kaladp0059s0028, Kaladp0075s0010, Kaladp0045s0424, Kaladp0024s0320, Kaladp0081s0196, Kaladp0011s0003,
Kaladp0039s0316, Kaladp0131s0016, Kaladp0056s0129, Kaladp0085s0070, Kaladp0038s0129, Kaladp0058s0446, Kaladp0062s0094, Kaladp0098s0056, Kaladp0047s0015, Kaladp1222s0002, Kaladp0674s0123, Kaladp0039s0017, Kaladp0030s0121, Kaladp0038s0149, Kaladp0008s0373, Kaladp0674s0024, Kaladp0087s0063, Kaladp0059s0218, Kaladp0043s0291, Kaladp0011s0126, Kaladp0056s0006, Kaladp0040s0473, Kaladp0013s0034, Kaladp0011s0664, Kaladp0008s0495,
Kaladp0024s0255, Kaladp0098s0168, Kaladp0068s0093, Kaladp0093s0083, Kaladp0014s0005, Kaladp0050s0337, Kaladp1251s0006, Kaladp0037s0191, Kaladp0011s0317, Kaladp0515s0116, Kaladp0067s0013, Kaladp0418s0010, Kaladp0042s0121, Kaladp0071s0204, Kaladp0030s0055, Kaladp0037s0217, Kaladp0048s0619, Kaladp1129s0048, Kaladp0011s1228, Kaladp0068s0042, Kaladp0180s0001, Kaladp0011s0290, Kaladp0433s0002, Kaladp1314s0006, Kaladp0068s0057,
Kaladp0011s1283, Kaladp0024s0140, Kaladp0515s0192, Kaladp0045s0064, Kaladp1129s0046, Kaladp0071s0121, Kaladp0048s0756, Kaladp0057s0067, Kaladp1006s0006, Kaladp0039s0481, Kaladp0032s0140, Kaladp0490s0014, Kaladp0032s0089, Kaladp0024s0992, Kaladp0002s0118, Kaladp0747s0010, Kaladp0095s0079, Kaladp0055s0299, Kaladp0084s0036, Kaladp0019s0039, Kaladp0024s0046, Kaladp0053s0634, Kaladp0008s0619, Kaladp0012s0100, Kaladp0048s0004,
Kaladp0535s0004, Kaladp1198s0004, Kaladp0808s0009, Kaladp0095s0810, Kaladp0079s0125, Kaladp0037s0039, Kaladp0844s0012, Kaladp0747s0019, Kaladp0872s0030, Kaladp0040s0502, Kaladp0084s0041, Kaladp0096s0026, Kaladp0055s0331, Kaladp0081s0216, Kaladp0059s0151, Kaladp0058s0058, Kaladp0060s0037, Kaladp0015s0224, Kaladp0024s0921, Kaladp0033s0188, Kaladp0093s0038, Kaladp0095s0229, Kaladp0011s0759, Kaladp0045s0447, Kaladp1260s0012,
Kaladp0024s0983, Kaladp0011s1221, Kaladp0003s0031, Kaladp0058s0393, Kaladp0955s0002, Kaladp0081s0235, Kaladp0091s0151, Kaladp0278s0019, Kaladp0840s0034, Kaladp0024s0452, Kaladp0048s0827, Kaladp0071s0203, Kaladp0043s0183, Kaladp0005s0003, Kaladp0071s0399, Kaladp0094s0018, Kaladp0024s0881, Kaladp0024s0901, Kaladp0058s0198, Kaladp0172s0035, Kaladp1071s0018, Kaladp0039s0426, Kaladp0080s0044, Kaladp0062s0031, Kaladp0863s0002,
Kaladp0039s0704, Kaladp0031s0104, Kaladp0039s0260, Kaladp0033s0214, Kaladp0081s0101, Kaladp0979s0001, Kaladp0020s0175, Kaladp0008s0827, Kaladp0096s0142, Kaladp0081s0329, Kaladp0040s0714, Kaladp0039s0476, Kaladp0053s0153, Kaladp0001s0216, Kaladp0003s0167
